Photobacterium_phosphoreum_MAG_02__testmultiplegenomes_RAST_fbamodel_SEED_model (TheMEMOLab/SalmonMicrobialGenomeAtlas_SMGA): Phenylalanine, tyrosine and tryptophan biosynthesis
Organism: Photobacterium phosphoreum
19 reactions and 17 genes.
The model file names no subsystems; reactions are grouped by the subsystem or pathway that their identifiers have in BiGG, VMH, KEGG or MetaCyc, so a group may be only a fragment of its pathway.

reaction | equation | compartment | EC | gene rule | PMID
ATP:shikimate 3-phosphotransferase | ATP + Shikimate -> ADP + H+ + 3-phosphoshikimate | cytosol_0 | 2.7.1.71 | Photobacterium_phosphoreum_MAG_02__testmultiplegenomes.RAST.CDS.813 | -
Phosphoenolpyruvate 3 phosphoshikimate 5 O 1 carboxyvinyl transferase | Phosphoenolpyruvate + 3-phosphoshikimate <-> Phosphate + 5-O--1-Carboxyvinyl-3-phosphoshikimate | cytosol_0 | 2.5.1.19 | Photobacterium_phosphoreum_MAG_02__testmultiplegenomes.RAST.CDS.4557 or Photobacterium_phosphoreum_MAG_02__testmultiplegenomes.RAST.CDS.499 | -
5 O 1 Carboxyvinyl 3 phosphoshikimate phosphate lyase chorismate forming | 5-O--1-Carboxyvinyl-3-phosphoshikimate -> Phosphate + Chorismate | cytosol_0 | 4.2.3.5 | Photobacterium_phosphoreum_MAG_02__testmultiplegenomes.RAST.CDS.425 | -
Chorismate pyruvate-lyase (amino-accepting) | L-Glutamine + Chorismate -> Pyruvate + L-Glutamate + H+ + Anthranilate | cytosol_0 | 4.1.3.27 | Photobacterium_phosphoreum_MAG_02__testmultiplegenomes.RAST.CDS.3821 and Photobacterium_phosphoreum_MAG_02__testmultiplegenomes.RAST.CDS.3822 | -
N 5 Phospho D ribosylanthranilate pyrophosphate phosphoribosyl transferase | Anthranilate + PRPP -> PPi + H+ + N-5-phosphoribosyl-anthranilate | cytosol_0 | 2.4.2.18 | Photobacterium_phosphoreum_MAG_02__testmultiplegenomes.RAST.CDS.3820 | -
N-(5-Phospho-beta-D-ribosyl)anthranilate ketol-isomerase | N-5-phosphoribosyl-anthranilate <-> 1-(2-carboxyphenylamino)-1-deoxyribulose 5-phosphate | cytosol_0 | 5.3.1.24 | Photobacterium_phosphoreum_MAG_02__testmultiplegenomes.RAST.CDS.3819 | -
1 2 Carboxyphenylamino 1 deoxy D ribulose 5 phosphate carboxy lyasecyclizing | H+ + 1-(2-carboxyphenylamino)-1-deoxyribulose 5-phosphate -> H2O + CO2 + Indoleglycerol phosphate | cytosol_0 | 4.1.1.48 | Photobacterium_phosphoreum_MAG_02__testmultiplegenomes.RAST.CDS.3819 | -
1S 2R 1 C indol 3 ylglycerol 3 phosphate D glyceraldehyde 3 phosphate lyase | Indoleglycerol phosphate <-> Glyceraldehyde3-phosphate + indol | cytosol_0 | 4.1.2.8, 4.2.1.20 | Photobacterium_phosphoreum_MAG_02__testmultiplegenomes.RAST.CDS.3818 and Photobacterium_phosphoreum_MAG_02__testmultiplegenomes.RAST.CDS.3817 | -
L serine hydro lyase adding indole L tryptophan forming | L-Serine + indol -> H2O + L-Tryptophan | cytosol_0 | 4.2.1.122, 4.2.1.20 | Photobacterium_phosphoreum_MAG_02__testmultiplegenomes.RAST.CDS.3818 and Photobacterium_phosphoreum_MAG_02__testmultiplegenomes.RAST.CDS.3817 | -
Chorismate pyruvatemutase | Chorismate -> Prephenate | cytosol_0 | 5.4.99.5 | (Photobacterium_phosphoreum_MAG_02__testmultiplegenomes.RAST.CDS.4557 or Photobacterium_phosphoreum_MAG_02__testmultiplegenomes.RAST.CDS.4558) or Photobacterium_phosphoreum_MAG_02__testmultiplegenomes.RAST.CDS.4558 | -
Prephenate:NAD+ oxidoreductase(decarboxylating) | NAD + Prephenate -> NADH + CO2 + p-hydroxyphenylpyruvate | cytosol_0 | 1.3.1.12 | Photobacterium_phosphoreum_MAG_02__testmultiplegenomes.RAST.CDS.4557 or Photobacterium_phosphoreum_MAG_02__testmultiplegenomes.RAST.CDS.499 | -
Prephenate:NADP+ oxidoreductase(decarboxylating) | NADP + Prephenate -> NADPH + CO2 + p-hydroxyphenylpyruvate | cytosol_0 | 1.3.1.13 | Photobacterium_phosphoreum_MAG_02__testmultiplegenomes.RAST.CDS.4557 | -
prephenate hydro lyase decarboxylating phenylpyruvate forming | H+ + Prephenate -> H2O + CO2 + Phenylpyruvate | cytosol_0 | 4.2.1.51, 4.2.1.91 | (Photobacterium_phosphoreum_MAG_02__testmultiplegenomes.RAST.CDS.4557 or Photobacterium_phosphoreum_MAG_02__testmultiplegenomes.RAST.CDS.4558) or Photobacterium_phosphoreum_MAG_02__testmultiplegenomes.RAST.CDS.4558 | -
chorismate pyruvate lyase amino accepting anthranilate forming | NH3 + Chorismate -> H2O + Pyruvate + H+ + Anthranilate | cytosol_0 | 4.1.3.27 | Photobacterium_phosphoreum_MAG_02__testmultiplegenomes.RAST.CDS.3821 and Photobacterium_phosphoreum_MAG_02__testmultiplegenomes.RAST.CDS.3822 | -
Shikimate NADP plus 3 oxidoreductase | NADP + Shikimate <-> NADPH + H+ + 3-Dehydroshikimate | cytosol_0 | 1.1.1.25, 1.1.1.282 | Photobacterium_phosphoreum_MAG_02__testmultiplegenomes.RAST.CDS.2571 | -
Phosphoenolpyruvate D erythrose 4 phosphate C 1 carboxyvinyltransferase phosphate hydrolysing 2 carboxy 2 oxoethyl forming | H2O + Phosphoenolpyruvate + D-Erythrose4-phosphate -> Phosphate + DAHP | cytosol_0 | 2.5.1.54, 4.1.2.15 | Photobacterium_phosphoreum_MAG_02__testmultiplegenomes.RAST.CDS.665 or Photobacterium_phosphoreum_MAG_02__testmultiplegenomes.RAST.CDS.385 or Photobacterium_phosphoreum_MAG_02__testmultiplegenomes.RAST.CDS.4556 | -
2 Dehydro 3 deoxy D arabino heptonate 7 phosphate phosphate lyase cyclyzing | DAHP -> Phosphate + 5-Dehydroquinate | cytosol_0 | 4.2.3.4 | Photobacterium_phosphoreum_MAG_02__testmultiplegenomes.RAST.CDS.814 | -
3-Dehydroquinate hydro-lyase | 5-Dehydroquinate -> H2O + 3-Dehydroshikimate | cytosol_0 | 4.2.1.10 | Photobacterium_phosphoreum_MAG_02__testmultiplegenomes.RAST.CDS.1292 | -
L-arogenate:NAD+ oxidoreductase | NAD + Pretyrosine -> NADH + CO2 + L-Tyrosine | cytosol_0 | 1.3.1.43, 1.3.1.79 | Photobacterium_phosphoreum_MAG_02__testmultiplegenomes.RAST.CDS.4557 | -